A KEGG organism pathway
Organism: Verrucosispora sp. NA02020 (Prokaryotes > Bacteria > Actinomycetota > Micromonospora)
Projected from a reference pathway through KEGG orthologs, so not all of it need apply to this organism.

Reactions:
Malonyl-CoA => 3,5,7,9,11,13,15-Heptaoxo-hexadecanoyl-[acp]. 8 Malonyl-CoA + Acyl-carrier protein <=> 3,5,7,9,11,13,15-Heptaoxo-hexadecanoyl-[acp] + 8 CO2 + 8 CoA (R09258, EC 2.3.1.-). Catalysed by minimal PKS ketosynthase (KS/KS alpha): HUT12_05340; minimal PKS chain-length factor (CLF/KS beta): HUT12_05335; minimal PKS acyl carrier protein: HUT12_05330.
3,5,7,9,11,13,15-Heptaoxo-hexadecanoyl-[acp] <=> 7,9,12-Octaketide intermediate 1 (R09259). Catalysed by minimal PKS ketosynthase (KS/KS alpha): HUT12_05340; minimal PKS chain-length factor (CLF/KS beta): HUT12_05335; minimal PKS acyl carrier protein: HUT12_05330.
7,9,12-Octaketide intermediate 1 => 7,9,12-Octaketide intermediate 2. 7,9,12-Octaketide intermediate 1 + NADPH + H+ <=> 7,9,12-Octaketide intermediate 2 + NADP+ (R09262, EC 1.1.1.-). Catalysed by ketoreductase: HUT12_05275.
7,9,12-Octaketide intermediate 2 => 7,9,12-Octaketide intermediate 3. 7,9,12-Octaketide intermediate 2 <=> 7,9,12-Octaketide intermediate 3 + 2 H2O (R09265, EC 4.2.1.-). Catalysed by aromatase: HUT12_05325.
Malonamoyl-[acyl-carrier protein] + Malonyl-CoA => 18-Carbamoyl-3,5,7,9,11,13,15,17-octaoxooctadecanoyl-[acp]. Malonamoyl-[acyl-carrier protein] + 8 Malonyl-CoA <=> 18-Carbamoyl-3,5,7,9,11,13,15,17-octaoxooctadecanoyl-[acp] + 8 CO2 + 8 CoA (R11516, EC 2.3.1.260). Catalysed by minimal PKS ketosynthase (KS/KS alpha): HUT12_05340; minimal PKS chain-length factor (CLF/KS beta): HUT12_05335; minimal PKS acyl carrier protein: HUT12_05330.
18-Carbamoyl-3,5,7,9,11,13,15,17-octaoxooctadecanoyl-[acp] => C-9 Reduced nonaketamide. 18-Carbamoyl-3,5,7,9,11,13,15,17-octaoxooctadecanoyl-[acp] + NADPH + H+ <=> C-9 Reduced nonaketamide + NADP+ (R06642, EC 1.1.1.-). Catalysed by ketoreductase: HUT12_05275.
Malonyl-CoA => 3,5,7,9,11,13,15,17,19-Nonaoxo-eicosanoyl-[acp]. 10 Malonyl-CoA + Acyl-carrier protein <=> 3,5,7,9,11,13,15,17,19-Nonaoxo-eicosanoyl-[acp] + 10 CO2 + 10 CoA (R06643, EC 2.3.1.235, 2.3.1.-). Catalysed by minimal PKS ketosynthase (KS/KS alpha): HUT12_05340; minimal PKS chain-length factor (CLF/KS beta): HUT12_05335; minimal PKS acyl carrier protein: HUT12_05330.
7,9,12-Decaketide intermediate 1 => 7,9,12-Decaketide intermediate 2. 7,9,12-Decaketide intermediate 1 + NADPH + H+ <=> 7,9,12-Decaketide intermediate 2 + NADP+ (R09263, EC 1.1.1.-). Catalysed by ketoreductase: HUT12_05275.
Acetyl-CoA + Malonyl-CoA => 3,5,7,9,11,13,15-Heptaoxo-hexadecanoyl-[acp]. Acetyl-CoA + 7 Malonyl-CoA + Acyl-carrier protein <=> 3,5,7,9,11,13,15-Heptaoxo-hexadecanoyl-[acp] + 7 CO2 + 7 CoA (R06635, EC 2.3.1.-). Catalysed by minimal PKS ketosynthase (KS/KS alpha): HUT12_05340; minimal PKS chain-length factor (CLF/KS beta): HUT12_05335; minimal PKS acyl carrier protein: HUT12_05330.
Butanoyl-CoA + Malonyl-CoA => 3,5,7,9,11,13,15-Heptaoxo-octadecanoyl-[acp]. Butanoyl-CoA + 7 Malonyl-CoA + Acyl-carrier protein <=> 3,5,7,9,11,13,15-Heptaoxo-octadecanoyl-[acp] + 7 CO2 + 7 CoA (R06637, EC 2.3.1.-). Catalysed by minimal PKS ketosynthase (KS/KS alpha): HUT12_05340; minimal PKS chain-length factor (CLF/KS beta): HUT12_05335; minimal PKS acyl carrier protein: HUT12_05330.
Malonyl-CoA + Propanoyl-CoA => 3,5,7,9,11,13,15,17,19-Nonaoxo-henicosanoyl-[acp]. Propanoyl-CoA + 9 Malonyl-CoA + Acyl-carrier protein <=> 3,5,7,9,11,13,15,17,19-Nonaoxo-henicosanoyl-[acp] + 9 CO2 + 9 CoA (R06644, EC 2.3.1.-). Catalysed by minimal PKS ketosynthase (KS/KS alpha): HUT12_05340; minimal PKS chain-length factor (CLF/KS beta): HUT12_05335; minimal PKS acyl carrier protein: HUT12_05330.
Links 7,9,12-Decaketide intermediate 4 and 7,9,12-Decaketide intermediate 5. 7,9,12-Decaketide intermediate 4 + NADPH + H+ <=> 7,9,12-Decaketide intermediate 5 + NADP+ (R09264, EC 1.1.1.-). Catalysed by ketoreductase: HUT12_05275.
Butanoyl-CoA + Malonyl-CoA => 3,5,7,9,11,13,15,17,19-Nonaoxo-docosanoyl-[acp]. Butanoyl-CoA + 9 Malonyl-CoA + Acyl-carrier protein <=> 3,5,7,9,11,13,15,17,19-Nonaoxo-docosanoyl-[acp] + 9 CO2 + 9 CoA (R06645, EC 2.3.1.-). Catalysed by minimal PKS ketosynthase (KS/KS alpha): HUT12_05340; minimal PKS chain-length factor (CLF/KS beta): HUT12_05335; minimal PKS acyl carrier protein: HUT12_05330.

The pathway described above: Biosynthesis of type II polyketide backbone - Verrucosispora sp. NA02020
KEGG pathway ver01056
Class: Metabolism > Metabolism of terpenoids and polyketides

Modules complete in this genome:
Type II polyketide backbone biosynthesis, acyl-CoA + malonyl-CoA => polyketide (M00778)
